# Sphingolipid metabolism - Paenibacillus crassostreae
KEGG pathway pcx00600
Organism: Paenibacillus crassostreae (Prokaryotes > Bacteria > Bacilli > Paenibacillus)
Projected from a reference pathway through KEGG orthologs, so not all of it need apply to this organism.
Only part of this genome's gene assignments is listed here.
Class: Metabolism > Lipid metabolism

Reactions:
Digalactosylceramide => Galactosylceramide. Digalactosylceramide + H2O <=> Galactosylceramide + D-Galactose (R04019, EC 3.2.1.22). Catalysed by alpha-galactosidase: LPB68_08250, LPB68_17555, LPB68_18805, LPB68_21145.
Glucosylceramide => N-Acylsphingosine. Glucosylceramide + H2O <=> D-Glucose + N-Acylsphingosine (R01498, EC 3.2.1.45). Catalysed by glucosylceramidase: LPB68_09990.
Lactosylceramide => Glucosylceramide. Lactosylceramide + H2O <=> Glucosylceramide + D-Galactose (R03355, EC 3.2.1.23). Catalysed by beta-galactosidase: LPB68_09250, LPB68_10845, LPB68_18940.
alpha-D-Galactosyl-(1->4)-beta-D-galactosyl-(1->4)-beta-D-glucosyl-(1<->1)-ceramide => Lactosylceramide. alpha-D-Galactosyl-(1->4)-beta-D-galactosyl-(1->4)-beta-D-glucosyl-(1<->1)-ceramide + H2O <=> D-Galactose + Lactosylceramide (R03618, EC 3.2.1.22). Catalysed by alpha-galactosidase: LPB68_08250, LPB68_17555, LPB68_18805, LPB68_21145.
D-Glucosylsphingosine => Sphingosine. D-Glucosylsphingosine + H2O <=> D-Glucose + Sphingosine (R13178, EC 3.2.1.45). Catalysed by glucosylceramidase: LPB68_09990.
